Pathway: Alzheimer disease - Microcebus murinus (gray mouse lemur)
KEGG pathway mmur05010
Organism: Microcebus murinus (gray mouse lemur) (Eukaryotes > Animals > Mammals > Primates)
Derived from the reference map by orthology, which does not show that the pathway is active here.
Class: Human Diseases > Neurodegenerative disease

Alzheimer disease (AD) is a chronic disorder that slowly destroys neurons and causes serious cognitive disability. AD is associated with senile plaques and neurofibrillary tangles (NFTs). Amyloid-beta (Abeta), a major component of senile plaques, has various pathological effects on cell and organelle function. To date genetic studies have revealed four genes that may be linked to autosomal dominant or familial early onset AD (FAD). These four genes include: amyloid precursor protein (APP), presenilin 1 (PS1), presenilin 2 (PS2) and apolipoprotein E (ApoE). All mutations associated with APP and PS proteins can lead to an increase in the production of Abeta peptides, specfically the more amyloidogenic form, Abeta42. It was proposed that Abeta form Ca2+ permeable pores and bind to and modulate multiple synaptic proteins, including NMDAR, mGluR5 and VGCC, leading to the overfilling of neurons with calcium ions. Consequently, cellular Ca2+ disruptions will lead to neuronal apoptosis, autophagy deficits, mitochondrial abnormality, defective neurotransmission, impaired synaptic plasticity and neurodegeneration in AD. FAD-linked PS1 mutation downregulates the unfolded protein response and leads to vulnerability to ER stress.

## Interactions and regulation (reference wiring, genes placed by orthology)
* Key: -> activation, -| inhibition, => induced expression, =| repressed expression, --- binding, -+- dissociation, ..> indirect effect, -/- lost interaction, ... state change.
* APP --- NAE1; APBB1
* APP -| GAPDH
* MAPT -| ND1 group (ND1, ND2, ND3, ND4, ND4L, ND5, ND6, NDUFV1, NDUFV2, NDUFV3, NDUFA1, NDUFA2, NDUFA3, COXFA4, COXFA4L2, NDUFA5, NDUFA6, NDUFA7, NDUFA8, NDUFA9, NDUFA10, NDUFAB1, NDUFA11, NDUFA12, NDUFA13, NDUFB2, NDUFB3, NDUFB4, NDUFB5, NDUFB6, NDUFB7, NDUFB8, NDUFB9, NDUFB10, NDUFB11, NDUFS1, NDUFS2, NDUFS3, NDUFS4, NDUFS5, NDUFS6, NDUFS7, NDUFS8, NDUFC1, NDUFC2, 105879883 [NDUFA1], 109729268 [NDUFA1], 109731114 [NDUFA1], 105882326 [NDUFAB1], 105862787 [NDUFB9], 105881169 [NDUFS5], 109730487 [NDUFC1])
* Manganese(2+) -| SDHA group (SDHA, SDHB, SDHC, SDHD, 105882171 [SDHC], 105863187 [SDHD])
* RTN3/RTN4 -| BACE1/BACE2
* Hg -| MME
* the complex of APOE + LPL -> LRP1
* Amyloid beta protein 40/Amyloid beta protein 42 -> PPID
* Amyloid beta protein 40/Amyloid beta protein 42 -| COX3 group (COX3, COX1, COX2, COX4I2, COX5A, COX5B, COX6A1, COX6A2, COX6B1, COX6B2, COX6C, COX7A2, COX7A2L, COX7A1, COX7B2, COX7B, COX7C, COX8A, 105871362 [COX4], 105858681 [COX5A], 105863327 [COX6B], 109729274 [COX6B], 109729382 [COX6C], 109729580 [COX6C], 109729728 [COX6C], 109730662 [COX6C], 109730744 [COX6C], 109730745 [COX6C], 109730976 [COX6C], 109730981 [COX6C], 109731077 [COX6C], 109731090 [COX6C], 109731316 [COX6C], 109729584 [COX7B]); HSD17B10
* PPID -> VDAC1 group (VDAC1, VDAC2, VDAC3, SLC25A5, SLC25A6, SLC25A4, SLC25A31, PPIF, 105860211 [SLC25A4S])
* CYCS/105876468 [CYC]/105883029 [CYC] -> CASP9
* CASP9 -> CASP3/105880624 [CASP3]
* APAF1 -> CASP9
* Amyloid beta protein 40/Amyloid beta protein 42 -> FAS/TNFRSF1A; CHRM1 group (CHRM1, CHRM3, CHRM5, GRM5); AGER; GRIN1 group (GRIN1, GRIN2A, GRIN2B, GRIN2C, GRIN2D); CACNA1C group (CACNA1C, CACNA1D, CACNA1F, CACNA1S); CHRNA7
* Amyloid beta protein 40/Amyloid beta protein 42 -> DKK1/DKK4/DKK2 (indirect effect)
* CHRM1 group -> GNAQ
* GNAQ -> PLCB1 group (PLCB1, PLCB2, PLCB3, PLCB4)
* PLCB1 group -> D-myo-Inositol 1,4,5-trisphosphate
* D-myo-Inositol 1,4,5-trisphosphate -> ITPR1/ITPR2/ITPR3
* FAS/TNFRSF1A -> FADD
* FADD -> CASP8
* CASP8 -> BID; CASP3/105880624 [CASP3]
* DKK1/DKK4/DKK2 -| WNT1 group (WNT1, WNT2, WNT2B, WNT3, WNT4, WNT5B, WNT5A, WNT6, WNT7A, WNT7B, WNT8A, WNT8B, WNT9A, WNT9B, WNT10A, WNT10B, WNT11, WNT16)
* WNT1 group -> the complex of LRP6/LRP5/LRP5L + FZD7 group (FZD7, FZD1, FZD2, FZD3, FZD4, FZD5, FZD8, FZD6, FZD9, FZD10)
* the complex of LRP6/LRP5/LRP5L + FZD7 group -> DVL3/DVL1/DVL2
* DVL3/DVL1/DVL2 -| GSK3B
* GSK3B -> MAPT (phosphorylation)
* GSK3B -| CTNNB1 (phosphorylation)
* MAPT -| TUBA4A group (TUBA4A, TUBAL3, TUBA8, TUBA1A, TUBA1C, 105860065 [TUBA], 105869479 [TUBA], 105877774 [TUBA]); TUBB group (TUBB, TUBB6, TUBB4A, TUBB1, TUBB4B, 105873482 [TUBB], 105877917 [TUBB])
* AGER -> NOX1/CYBB/NOX4; HRAS/KRAS/NRAS
* HRAS/KRAS/NRAS -> ARAF/BRAF/RAF1
* ARAF/BRAF/RAF1 -> MAP2K1/MAP2K2 (phosphorylation)
* MAP2K1/MAP2K2 -> MAPK6/MAPK3/MAPK1 (phosphorylation)
* NOX1/CYBB/NOX4 -> Superoxide
* Superoxide -> RELA/NFKB1
* RELA/NFKB1 => NOS2; PTGS2; TNF; IL6; IL1A/IL1B; CSF1
* Calcium cation -> PPP3CC group (PPP3CC, PPP3CA, PPP3CB, PPP3R1, PPP3R2); NOS1; CAPN1/105863767 [CAPN2]; CALM2 group (CALM2, CALM3, CALML4, CALM1, CALML6, 105858210 [CALM], 105870055 [CALM])
* Calcium cation -> MAPK6/MAPK3/MAPK1 (indirect effect)
* MAPK6/MAPK3/MAPK1 -> CASP3/105880624 [CASP3]
* CALM2 group -> PPP3CC group
* PPP3CC group -> BAD (dephosphorylation)
* PPP3CC group -> GSK3B
* GSK3B -> ARAF/BRAF/RAF1; MAP2K1/MAP2K2 (phosphorylation)
* NOS1 -> Nitric oxide
* CAPN1/105863767 [CAPN2] -> CDK5R1
* PSEN1/PSEN2 -> RYR3; ITPR1/ITPR2/ITPR3
* PSEN1/PSEN2 -| EIF2AK3; ERN1
* PSEN1/PSEN2 -| ATF6 (indirect effect)
* EIF2AK3 -> EIF2S1
* EIF2S1 -> ATF4
* ATF4 => DDIT3
* ERN1 -> XBP1
* ERN1 --- TRAF2
* TRAF2 -> MAP3K5
* MAP3K5 -> MAP2K7 (phosphorylation)
* MAP2K7 -> MAPK8/MAPK10/MAPK9 (phosphorylation)
* ATF6 => XBP1; DDIT3
* Amyloid beta protein 40/Amyloid beta protein 42 -| the complex of PSMA6 group (PSMA6, PSMA2, PSMA4, PSMA8, PSMA7, PSMA5, PSMA1, PSMA3, PSMB6, PSMB7, PSMB3, PSMB2, PSMB5, PSMB1, PSMB4, 105874909 [PSMA2]) + PSMC2 group (PSMC2, PSMC1, PSMC4, PSMC6, PSMC3, PSMC5, PSMD2, PSMD1, PSMD3, PSMD9, PSMD12, PSMD11, PSMD6, PSMD7, PSMD13, PSMD4, PSMD14, PSMD8, ADRM1, SEM1, 109730163 [PSMD6])
* 105862473 [CASP12] -> CASP3/105880624 [CASP3]
* Zinc cation -> GSK3B
* Amyloid beta protein 40/Amyloid beta protein 42 -> MAP3K5
* Fe2+ -> CDK5
* CDK5 -> GSK3B
* CDK5 -> MAPT (phosphorylation)
* CDK5R1 -> MAPT (phosphorylation)
* CASP3/105880624 [CASP3] -> MAPT
* CASP7 -> MAPT
* PSEN1 -> GSK3B
* GSK3B -| KIF5C group (KIF5C, KIF5A, KIF5B, KLC2, KLC3, KLC4, 105861075 [KLC]) (phosphorylation)
* [Protein]-N(epsilon)-(carboxymethyl)lysine/[Protein]-N(epsilon)-(carboxyethyl)lysine/[Protein]-pyrraline -> AGER
* AMBRA1 -> BECN1 (phosphorylation)
* TNF -> TNFRSF1A
* INS -> INSR
* INSR -> IRS1 group (IRS1, IRS2, IRS4, 105868385 [IRS3]) (phosphorylation)
* IRS1 group -> PIK3CA group (PIK3CA, PIK3CB, PIK3CD, PIK3R2, PIK3R3, PIK3R1)
* PIK3CA group -> Phosphatidylinositol-3,4,5-trisphosphate
* Phosphatidylinositol-3,4,5-trisphosphate -> AKT1/AKT3/AKT2
* EIF2AK2 -| IRS1 group (phosphorylation)
* MAPK8/MAPK10/MAPK9 -| IRS1 group (phosphorylation)
* CHUK group (CHUK, IKBKB, IKBKG, 105867131 [IKBKA]) -| IRS1 group (phosphorylation)
* MTOR -| the complex of ULK1/ULK2 + ATG13 + RB1CC1 + ATG101 (phosphorylation)
* the complex of BECN1 + PIK3R4 + PIK3C3 + ATG14 + NRBF2 -> 1-Phosphatidyl-1D-myo-inositol 3-phosphate
* 1-Phosphatidyl-1D-myo-inositol 3-phosphate -> WIPI1/WIPI2
* ATG2A/ATG2B --- WIPI1/WIPI2

## Genes
* GAPDH (105869010): glyceraldehyde-3-phosphate dehydrogenase [K00134; EC 1.2.1.12]
* WNT2 (105869373): protein Wnt-2 isoform X1 [K00182]
* WNT2B (105878754): protein Wnt-2b isoform X1 [K00182]
* SDHA (105876466): succinate dehydrogenase [ubiquinone] flavoprotein subunit, mitochondrial isoform X1 [K00234; EC 1.3.5.1]
* SDHB (105870472): succinate dehydrogenase [ubiquinone] iron-sulfur subunit, mitochondrial [K00235; EC 1.3.5.1]
* SDHC (105873557): succinate dehydrogenase cytochrome b560 subunit, mitochondrial [K00236]
* 105882171: succinate dehydrogenase (ubiquinone) cytochrome b560 subunit [K00236]
* SDHD (105862943): succinate dehydrogenase [ubiquinone] cytochrome b small subunit, mitochondrial isoform X1 [K00237]
* 105863187: succinate dehydrogenase (ubiquinone) membrane anchor subunit [K00237]
* WNT3 (105863673): proto-oncogene Wnt-3 [K00312]
* WNT4 (105873607): protein Wnt-4 isoform X1 [K00408]
* 105877012: ubiquinol-cytochrome c reductase iron-sulfur subunit [K00411; EC 7.1.1.8]
* CYTB (26823990): cytochrome b [K00412]
* CYC1 (105868860): ubiquinol-cytochrome c reductase cytochrome c1 subunit [K00413]
* UQCRC1 (105874931): ubiquinol-cytochrome c reductase core subunit 1 [K00414]
* UQCRC2 (105885296): ubiquinol-cytochrome c reductase core subunit 2 [K00415]
* UQCRH (105877497): ubiquinol-cytochrome c reductase subunit 6 [K00416]
* UQCRB (105875650): ubiquinol-cytochrome c reductase subunit 7 [K00417]
* UQCRQ (105869963): ubiquinol-cytochrome c reductase subunit 8 [K00418]
* 105857182: ubiquinol-cytochrome c reductase subunit 9 [K00419]
* UQCR10 (105870914): ubiquinol-cytochrome c reductase subunit 9 [K00419]
* UQCR11 (105860777): ubiquinol-cytochrome c reductase subunit 10 [K00420]
* WNT5B (105861590): protein Wnt-5b isoform X1 [K00444]
* WNT5A (105864858): protein Wnt-5a isoform X1 [K00444]
* WNT6 (105857713): protein Wnt-6 isoform X1 [K00445]
* WNT7A (105864522): protein Wnt-7a isoform X1 [K00572]
* WNT7B (105867344): protein Wnt-7b isoform X1 [K00572]
* WNT8A (105862521): protein Wnt-8a isoform X3 [K00714]
* WNT8B (105873639): protein Wnt-8b isoform X1 [K00714]
* PIK3C3 (105885389): phosphatidylinositol 3-kinase catalytic subunit type 3 [K00914; EC 2.7.1.137]
* PIK3CA (105855821): phosphatidylinositol 4,5-bisphosphate 3-kinase catalytic subunit alpha isoform isoform X1 [K00922; EC 2.7.1.153]
* PIK3CB (105862660): phosphatidylinositol 4,5-bisphosphate 3-kinase catalytic subunit beta isoform isoform X1 [K00922; EC 2.7.1.153]
* PIK3CD (105886063): phosphatidylinositol 4,5-bisphosphate 3-kinase catalytic subunit delta isoform isoform X1 [K00922; EC 2.7.1.153]
* LPL (105882558): lipoprotein lipase [K01059; EC 3.1.1.34]
* WNT9A (105878831): protein Wnt-9a isoform X1 [K01064]
* WNT9B (105881062): wingless-type MMTV integration site family, member 9 [K01064]
* WNT9B (105883515): protein Wnt-9b [K01064]
* WNT10A (105857652): protein Wnt-10a [K01357]
* WNT10B (105868496): protein Wnt-10b [K01357]
* CAPN1 (105878513): calpain-1 catalytic subunit [K01367; EC 3.4.22.52]
* WNT11 (105860401): protein Wnt-11 [K01384]
* MME (105876660): neprilysin [K01389; EC 3.4.24.11]
* IDE (105872121): insulysin [K01408; EC 3.4.24.56]
* WNT16 (105867353): protein Wnt-16 [K01558]
* APAF1 (105883940): apoptotic protease-activating factor 1 [K02084]
* APC2 (105860762): adenomatous polyposis coli protein 2 isoform X1 [K02085]
* APC (105870856): adenomatous polyposis coli protein isoform X1 [K02085]
* CDK5 (105883175): cyclin-dependent-like kinase 5 [K02090; EC 2.7.11.22]
* CTNNB1 (105874413): catenin beta-1 [K02105]
* ATP8 (26823978): ATP synthase F0 subunit 8 [K02125]
* ATP6 (26823979): ATP synthase F0 subunit 6 [K02126]
* ATP5PB (105864015): ATP synthase F(0) complex subunit B1, mitochondrial isoform X1 [K02127]
* ATP5MC3 (105865079): ATP synthase F(0) complex subunit C3, mitochondrial [K02128]
* ATP5MC2 (105870975): ATP synthase F(0) complex subunit C2, mitochondrial isoform X1 [K02128]
* 105871783: F-type H+-transporting ATPase subunit c [K02128]
* ATP5MC1 (105885081): ATP synthase F(0) complex subunit C1, mitochondrial [K02128]
* ATP5PF (105871213): ATP synthase-coupling factor 6, mitochondrial [K02131]
* 105856555: F-type H+-transporting ATPase subunit alpha [K02132]
* 105874841: F-type H+-transporting ATPase subunit alpha [K02132]
* ATP5F1A (105885383): LOW QUALITY PROTEIN: ATP synthase subunit alpha, mitochondrial [K02132]
* 105865518: F-type H+-transporting ATPase subunit beta [K02133; EC 7.1.2.2]
* ATP5F1B (105865739): F-type H+-transporting ATPase subunit beta [K02133; EC 7.1.2.2]
* 105870333: F-type H+-transporting ATPase subunit beta [K02133; EC 7.1.2.2]
* ATP5F1D (105860785): ATP synthase subunit delta, mitochondrial [K02134]
* ATP5F1E (109729710): ATP synthase subunit epsilon, mitochondrial [K02135]
* ATP5F1C (105858234): LOW QUALITY PROTEIN: ATP synthase subunit gamma, mitochondrial [K02136]
* 105863646: F-type H+-transporting ATPase subunit gamma [K02136]
* 105863924: F-type H+-transporting ATPase subunit gamma [K02136]
* ATP5PO (105861500): ATP synthase subunit O, mitochondrial [K02137]
* 105857636: F-type H+-transporting ATPase subunit d [K02138]
* AXIN1 (105856263): axin-1 isoform X1 [K02157]
* BAD (105878474): bcl2-associated agonist of cell death [K02158]
* DKK1 (105870298): dickkopf-related protein 1 [K02165]
* DKK4 (105878146): dickkopf-related protein 4 isoform X1 [K02165]
* DKK2 (105879065): dickkopf-related protein 2 isoform X1 [K02165]
* 105858210: calmodulin-alpha-like [K02183]
* CALM2 (105867016): calmodulin [K02183]
* CALM3 (105869569): calmodulin [K02183]
* 105870055: calmodulin-like [K02183]
* CALML4 (105873434): calmodulin-like protein 4 [K02183]
* CALM1 (105876291): calmodulin [K02183]
* CALML6 (105877681): LOW QUALITY PROTEIN: calmodulin-like protein 6 [K02183]
* 105880624: caspase 3 [K02187; EC 3.4.22.56]
* CASP3 (105882502): caspase-3 isoform X2 [K02187; EC 3.4.22.56]
* FZD2 (105883521): frizzled-2 [K02235]
* COX1 (26823973): cytochrome c oxidase subunit I [K02256; EC 7.1.1.9]
* COX2 (26823976): cytochrome c oxidase subunit II [K02261]
* COX3 (26823980): cytochrome c oxidase subunit III [K02262]
* COX4I2 (105866063): cytochrome c oxidase subunit 4 [K02263]
* 105871362: cytochrome c oxidase subunit 4 [K02263]
* COX5A (105854855): cytochrome c oxidase subunit 5a [K02264]
* 105858681: cytochrome c oxidase subunit 5a [K02264]
* COX5B (105883659): cytochrome c oxidase subunit 5b [K02265]
* COX6A1 (105866929): cytochrome c oxidase subunit 6a [K02266]
* COX6A2 (105871035): cytochrome c oxidase subunit 6a [K02266]
* 105863327: cytochrome c oxidase subunit 6b [K02267]
* COX6B1 (105876919): cytochrome c oxidase subunit 6b [K02267]
* COX6B2 (105877215): cytochrome c oxidase subunit 6b [K02267]
* 109729274: cytochrome c oxidase subunit 6b [K02267]
* 109729382: cytochrome c oxidase subunit 6c [K02268]
* 109729580: cytochrome c oxidase subunit 6c [K02268]
* 109729728: cytochrome c oxidase subunit 6c [K02268]
* 109730662: cytochrome c oxidase subunit 6c [K02268]
* 109730744: cytochrome c oxidase subunit 6c [K02268]
* 109730745: cytochrome c oxidase subunit 6c [K02268]
* 109730976: cytochrome c oxidase subunit 6c [K02268]
* 109730981: cytochrome c oxidase subunit 6c [K02268]
* 109731077: cytochrome c oxidase subunit 6c [K02268]
* 109731090: cytochrome c oxidase subunit 6c [K02268]
* COX6C (109731103): cytochrome c oxidase subunit 6c [K02268]
* 109731316: cytochrome c oxidase subunit 6c [K02268]
* COX7A2 (105859388): cytochrome c oxidase subunit 7a [K02270]
* COX7A2L (105866963): cytochrome c oxidase subunit 7a [K02270]
* COX7A1 (105876884): cytochrome c oxidase subunit 7a [K02270]
* COX7B2 (105859339): cytochrome c oxidase subunit 7b [K02271]
* 109729584: cytochrome c oxidase subunit 7b [K02271]
* COX7B (109730255): cytochrome c oxidase subunit 7b [K02271]
* COX7C (109731319): cytochrome c oxidase subunit 7c [K02272]
* COX8A (109730635): cytochrome c oxidase subunit 8 [K02273]
* FZD3 (105877164): LOW QUALITY PROTEIN: frizzled-3 [K02329]
* DVL3 (105855775): segment polarity protein dishevelled homolog DVL-3 isoform X1 [K02353]
* DVL1 (105877644): segment polarity protein dishevelled homolog DVL-1 isoform X1 [K02353]
* DVL2 (105877972): segment polarity protein dishevelled homolog DVL-2 isoform X1 [K02353]
* FZD4 (105860427): frizzled-4 [K02354]
* FADD (105867530): FAS-associated death domain protein [K02373]
* FZD5 (105864316): frizzled-5 [K02375]
* FZD8 (105871982): LOW QUALITY PROTEIN: frizzled-8 [K02375]
* FZD6 (105882153): frizzled-6 isoform X1 [K02376]
* FZD7 (105856944): frizzled-7 [K02432]
* FZD1 (105879391): frizzled-1 [K02432]
* NFKB1 (105874819): nuclear factor NF-kappa-B p105 subunit isoform X1 [K02580]
* PIK3R2 (105855026): phosphatidylinositol 3-kinase regulatory subunit beta [K02649]
* PIK3R3 (105877483): phosphatidylinositol 3-kinase regulatory subunit gamma isoform X1 [K02649]
* PIK3R1 (105881219): phosphatidylinositol 3-kinase regulatory subunit alpha isoform X1 [K02649]
* PSMA1 (105879995): proteasome subunit alpha type-1 isoform X1 [K02725; EC 3.4.25.1]
* PSMA2 (105858099): proteasome subunit alpha type-2 [K02726; EC 3.4.25.1]
* 105874909: 20S proteasome subunit alpha 2 [K02726; EC 3.4.25.1]
* PSMA3 (105882907): proteasome subunit alpha type-3 [K02727; EC 3.4.25.1]
* PSMA4 (105857205): proteasome subunit alpha type-4 isoform X1 [K02728; EC 3.4.25.1]
* PSMA5 (105863984): proteasome subunit alpha type-5 [K02729; EC 3.4.25.1]
* PSMA6 (105855494): proteasome subunit alpha type-6 isoform X1 [K02730; EC 3.4.25.1]
* PSMA8 (105857811): proteasome subunit alpha type-7-like [K02731; EC 3.4.25.1]
* PSMA7 (105875711): proteasome subunit alpha type-7 [K02731; EC 3.4.25.1]
* PSMB1 (105881079): proteasome subunit beta type-1 [K02732; EC 3.4.25.1]
* PSMB2 (105871755): proteasome subunit beta type-2 isoform X1 [K02734; EC 3.4.25.1]
* PSMB3 (105872134): proteasome subunit beta type-3 [K02735; EC 3.4.25.1]
* PSMB4 (105873036): proteasome subunit beta type-4 [K02736; EC 3.4.25.1]
* PSMB5 (105864735): proteasome subunit beta type-5 [K02737; EC 3.4.25.1]
* PSMB6 (105879202): proteasome subunit beta type-6 [K02738; EC 3.4.25.1]
* PSMB7 (105875178): proteasome subunit beta type-7 [K02739; EC 3.4.25.1]
* HRAS (105874032): GTPase HRas [K02833]
* FZD9 (105858813): frizzled-9 [K02842]
* FZD10 (105872762): frizzled-10 [K02842]
* PSMD2 (105855762): 26S proteasome non-ATPase regulatory subunit 2 [K03028]
* PSMD4 (105873023): 26S proteasome non-ATPase regulatory subunit 4 isoform X1 [K03029]
* PSMD14 (105855038): 26S proteasome non-ATPase regulatory subunit 14 [K03030]
* PSMD8 (105876832): 26S proteasome non-ATPase regulatory subunit 8 [K03031]
* PSMD1 (105862831): 26S proteasome non-ATPase regulatory subunit 1 [K03032]
* PSMD3 (105872092): 26S proteasome non-ATPase regulatory subunit 3 [K03033]
* PSMD12 (105861630): LOW QUALITY PROTEIN: 26S proteasome non-ATPase regulatory subunit 12 [K03035]
* PSMD11 (105855223): 26S proteasome non-ATPase regulatory subunit 11 [K03036]
* PSMD6 (105874262): 26S proteasome regulatory subunit N7 [K03037]
* 109730163: 26S proteasome regulatory subunit N7 [K03037]
* PSMD7 (105858950): 26S proteasome non-ATPase regulatory subunit 7 [K03038]
* PSMD13 (105874077): 26S proteasome non-ATPase regulatory subunit 13 [K03039]
* PSMC2 (105861556): 26S protease regulatory subunit 7 [K03061]
* PSMC1 (105876295): 26S protease regulatory subunit 4 [K03062]
* PSMC4 (105876779): 26S protease regulatory subunit 6B [K03063]
* PSMC6 (105867669): 26S protease regulatory subunit 10B [K03064]
* PSMC3 (105884689): 26S protease regulatory subunit 6A [K03065]
* PSMC5 (105861623): 26S protease regulatory subunit 8 isoform X1 [K03066]
* LRP6 (105865198): low-density lipoprotein receptor-related protein 6 isoform X1 [K03068]
* LRP5 (105867396): low-density lipoprotein receptor-related protein 5 [K03068]
* LRP5L (109730641): LOW QUALITY PROTEIN: low-density lipoprotein receptor-related protein 5-like protein [K03068]
* FRAT1 (105873000): proto-oncogene FRAT1 [K03069]
* GSK3B (105879917): glycogen synthase kinase-3 beta isoform X1 [K03083; EC 2.7.11.26]
* FRAT2 (105873009): GSK-3-binding protein FRAT2 [K03096]
* CSNK2A2 (105859799): casein kinase II subunit alpha' [K03097; EC 2.7.11.1]
* CSNK2A1 (105865954): casein kinase II subunit alpha [K03097; EC 2.7.11.1]
* CSNK2B (105858130): casein kinase II subunit beta isoform X1 [K03115]
* TNF (105858137): tumor necrosis factor isoform X1 [K03156]
* TNFRSF1A (105869061): tumor necrosis factor receptor superfamily member 1A [K03158]
* TRAF2 (105882282): TNF receptor-associated factor 2 isoform X1 [K03173; EC 2.3.2.27]
* WNT1 (105869202): proto-oncogene Wnt-1 [K03209]
* EIF2S1 (105880242): LOW QUALITY PROTEIN: eukaryotic translation initiation factor 2 subunit 1 [K03237]
* 105863767: calpain-2 [K03853; EC 3.4.22.53]
* ND1 (26823996): NADH dehydrogenase subunit 1 [K03878; EC 7.1.1.2]
* ND2 (26823994): NADH dehydrogenase subunit 2 [K03879; EC 7.1.1.2]
* ND3 (26823995): NADH dehydrogenase subunit 3 [K03880; EC 7.1.1.2]
* ND4 (26823983): NADH dehydrogenase subunit 4 [K03881; EC 7.1.1.2]
* ND4L (26823982): NADH dehydrogenase subunit 4L [K03882; EC 7.1.1.2]
* ND5 (26823987): NADH dehydrogenase subunit 5 [K03883; EC 7.1.1.2]
* ND6 (26823993): NADH dehydrogenase subunit 6 [K03884; EC 7.1.1.2]
* NDUFS1 (105856893): NADH-ubiquinone oxidoreductase 75 kDa subunit, mitochondrial [K03934; EC 7.1.1.2]
* NDUFS2 (105873549): NADH dehydrogenase [ubiquinone] iron-sulfur protein 2, mitochondrial [K03935; EC 7.1.1.2]
* NDUFS3 (105884600): NADH dehydrogenase [ubiquinone] iron-sulfur protein 3, mitochondrial [K03936; EC 7.1.1.2]
* NDUFS4 (105867019): NADH dehydrogenase [ubiquinone] iron-sulfur protein 4, mitochondrial isoform X1 [K03937]
* NDUFS5 (105879547): NADH dehydrogenase [ubiquinone] iron-sulfur protein 5 [K03938]
* 105881169: NADH dehydrogenase (ubiquinone) Fe-S protein 5 [K03938]
* NDUFS6 (105876445): NADH dehydrogenase [ubiquinone] iron-sulfur protein 6, mitochondrial [K03939]
* NDUFS7 (105860789): NADH dehydrogenase [ubiquinone] iron-sulfur protein 7, mitochondrial isoform X1 [K03940; EC 7.1.1.2]
* NDUFS8 (105867432): NADH dehydrogenase [ubiquinone] iron-sulfur protein 8, mitochondrial isoform X1 [K03941; EC 7.1.1.2]
* NDUFV1 (105867420): NADH dehydrogenase [ubiquinone] flavoprotein 1, mitochondrial [K03942; EC 7.1.1.2]
* NDUFV2 (105860911): LOW QUALITY PROTEIN: NADH dehydrogenase [ubiquinone] flavoprotein 2, mitochondrial [K03943; EC 7.1.1.2]
* NDUFV3 (105879121): NADH dehydrogenase [ubiquinone] flavoprotein 3, mitochondrial isoform X5 [K03944]
* 105879883: NADH dehydrogenase (ubiquinone) 1 alpha subcomplex subunit 1 [K03945]
* 109729268: NADH dehydrogenase (ubiquinone) 1 alpha subcomplex subunit 1 [K03945]
* NDUFA1 (109730235): NADH dehydrogenase [ubiquinone] 1 alpha subcomplex subunit 1 [K03945]
* 109731114: NADH dehydrogenase (ubiquinone) 1 alpha subcomplex subunit 1 [K03945]
* NDUFA2 (105862566): NADH dehydrogenase [ubiquinone] 1 alpha subcomplex subunit 2 isoform X1 [K03946]
* NDUFA3 (105874716): NADH dehydrogenase [ubiquinone] 1 alpha subcomplex subunit 3 [K03947]
* COXFA4 (105867259): cytochrome c oxidase subunit NDUFA4 [K03948]
* COXFA4L2 (105877970): NADH dehydrogenase [ubiquinone] 1 alpha subcomplex subunit 4-like 2 isoform X1 [K03948]
* NDUFA5 (105864152): NADH dehydrogenase [ubiquinone] 1 alpha subcomplex subunit 5 [K03949]
* NDUFA6 (105858589): NADH dehydrogenase [ubiquinone] 1 alpha subcomplex subunit 6 [K03950]
* NDUFA7 (105885663): NADH dehydrogenase [ubiquinone] 1 alpha subcomplex subunit 7 [K03951]
* NDUFA8 (105875144): NADH dehydrogenase [ubiquinone] 1 alpha subcomplex subunit 8 [K03952]
* NDUFA9 (105881452): NADH dehydrogenase [ubiquinone] 1 alpha subcomplex subunit 9, mitochondrial [K03953]
* NDUFA10 (105866363): NADH dehydrogenase [ubiquinone] 1 alpha subcomplex subunit 10, mitochondrial [K03954]
* NDUFAB1 (105879726): acyl carrier protein, mitochondrial [K03955]
* 105882326: NADH dehydrogenase (ubiquinone) 1 alpha/beta subcomplex 1, acyl-carrier protein [K03955]
* NDUFA11 (105869653): NADH dehydrogenase [ubiquinone] 1 alpha subcomplex subunit 11 [K03956]
* NDUFB2 (105873243): NADH dehydrogenase [ubiquinone] 1 beta subcomplex subunit 2, mitochondrial [K03958]
* NDUFB3 (105856967): NADH dehydrogenase [ubiquinone] 1 beta subcomplex subunit 3 [K03959]
* NDUFB4 (105879910): NADH dehydrogenase [ubiquinone] 1 beta subcomplex subunit 4 [K03960]
* NDUFB5 (105855817): NADH dehydrogenase [ubiquinone] 1 beta subcomplex subunit 5, mitochondrial [K03961]
* NDUFB6 (105871186): NADH dehydrogenase [ubiquinone] 1 beta subcomplex subunit 6 [K03962]
* NDUFB7 (105867920): NADH dehydrogenase [ubiquinone] 1 beta subcomplex subunit 7 [K03963]
* NDUFB8 (105873650): NADH dehydrogenase [ubiquinone] 1 beta subcomplex subunit 8, mitochondrial isoform X1 [K03964]
* 105862787: NADH dehydrogenase (ubiquinone) 1 beta subcomplex subunit 9 [K03965]
* NDUFB9 (105884392): NADH dehydrogenase [ubiquinone] 1 beta subcomplex subunit 9 isoform X1 [K03965]
* NDUFB10 (105859618): NADH dehydrogenase [ubiquinone] 1 beta subcomplex subunit 10 [K03966]
* NDUFC1 (105872357): NADH dehydrogenase [ubiquinone] 1 subunit C1, mitochondrial [K03967]
* 109730487: NADH dehydrogenase (ubiquinone) 1 subunit C1 [K03967]
* NDUFC2 (105860083): NADH dehydrogenase [ubiquinone] 1 subunit C2 [K03968]
* CHRM1 (105878570): muscarinic acetylcholine receptor M1 [K04129]
* CHRM3 (105856501): muscarinic acetylcholine receptor M3 [K04131]
* CHRM5 (105859219): muscarinic acetylcholine receptor M5 [K04133]
* PPP3CC (105857150): serine/threonine-protein phosphatase 2B catalytic subunit gamma isoform isoform X1 [K04348; EC 3.1.3.16]
* PPP3CA (105863295): serine/threonine-protein phosphatase 2B catalytic subunit alpha isoform isoform X1 [K04348; EC 3.1.3.16]
* PPP3CB (105868798): serine/threonine-protein phosphatase 2B catalytic subunit beta isoform isoform X1 [K04348; EC 3.1.3.16]
* BRAF (105873244): serine/threonine-protein kinase B-raf isoform X1 [K04365; EC 2.7.11.1]
* RAF1 (105882676): RAF proto-oncogene serine/threonine-protein kinase isoform X1 [K04366; EC 2.7.11.1]
* MAP2K1 (105868083): dual specificity mitogen-activated protein kinase kinase 1 [K04368; EC 2.7.12.2]
* MAP2K2 (105873938): dual specificity mitogen-activated protein kinase kinase 2 [K04369; EC 2.7.12.2]
* MAPK6 (105870697): mitogen-activated protein kinase 1/3 [K04371; EC 2.7.11.24]
* MAPK3 (105871124): mitogen-activated protein kinase 3 [K04371; EC 2.7.11.24]
* MAPK1 (105877796): mitogen-activated protein kinase 1 [K04371; EC 2.7.11.24]
* ATF4 (105858535): cyclic AMP-dependent transcription factor ATF-4 [K04374]
* MAPT (105863664): microtubule-associated protein tau isoform X1 [K04380]
* IL1A (105859191): interleukin-1 alpha isoform X1 [K04383]
* AXIN2 (105861654): axin-2 isoform X1 [K04385]
* FAS (105871657): tumor necrosis factor receptor superfamily member 6 [K04390]
* CASP7 (105875340): caspase-7 isoform X1 [K04397; EC 3.4.22.60]
* CASP8 (105856959): caspase-8 [K04398; EC 3.4.22.61]
* CASP9 (105870442): caspase-9 [K04399; EC 3.4.22.62]
* MAP3K5 (105857227): mitogen-activated protein kinase kinase kinase 5 isoform X1 [K04426; EC 2.7.11.25]
* MAP2K7 (105885655): dual specificity mitogen-activated protein kinase kinase 7 isoform X1 [K04431; EC 2.7.12.2]
* MAPK8 (105860097): mitogen-activated protein kinase 8 isoform X1 [K04440; EC 2.7.11.24]
* MAPK10 (105864291): mitogen-activated protein kinase 8/9/10 (c-Jun N-terminal kinase) [K04440; EC 2.7.11.24]
* MAPK9 (105865754): mitogen-activated protein kinase 9 isoform X1 [K04440; EC 2.7.11.24]
* MAPK10 (105874790): mitogen-activated protein kinase 10 isoform X1 [K04440; EC 2.7.11.24]
* DDIT3 (105877984): DNA damage-inducible transcript 3 protein [K04452]
* AKT1 (105861093): RAC-alpha serine/threonine-protein kinase isoform X1 [K04456; EC 2.7.11.1]
* AKT3 (105863738): RAC-gamma serine/threonine-protein kinase isoform X1 [K04456; EC 2.7.11.1]
* AKT2 (105876768): RAC-beta serine/threonine-protein kinase isoform X1 [K04456; EC 2.7.11.1]
* 105867131: inhibitor of nuclear factor kappa-B kinase subunit alpha [K04467; EC 2.7.11.10]
* CHUK (105873508): LOW QUALITY PROTEIN: inhibitor of nuclear factor kappa-B kinase subunit alpha [K04467; EC 2.7.11.10]
* PSEN1 (105858213): presenilin-1 [K04505; EC 3.4.23.-]
* IL1B (105859190): interleukin-1 beta [K04519]
* APP (105871215): amyloid beta A4 protein [K04520]
* BACE1 (105876076): beta-site APP-cleaving enzyme 1 (memapsin 2) [K04521; EC 3.4.23.46]
* PSEN2 (105863820): presenilin 2 [K04522; EC 3.4.23.-]
* APOE (105869509): apolipoprotein E [K04524]
* INS (105859822): insulin [K04526]
* INSR (105869687): insulin receptor [K04527; EC 2.7.10.1]
* SNCA (105876352): alpha-synuclein [K04528]
* APBB1 (105883453): amyloid beta A4 precursor protein-binding family B member 1 isoform X1 [K04529]
* NAE1 (105858982): NEDD8-activating enzyme E1 regulatory subunit [K04532]
* LRP1 (105877967): prolow-density lipoprotein receptor-related protein 1 isoform X1 [K04550]
* GRM5 (105860421): metabotropic glutamate receptor 5 isoform X1 [K04604]
* GNAQ (105868697): guanine nucleotide-binding protein G(q) subunit alpha [K04634]
* BID (105861876): BH3-interacting domain death agonist isoform X1 [K04726]
* RELA (105878531): transcription factor p65 isoform X1 [K04735]
* 105862473: caspase 12 [K04741; EC 3.4.22.-]
* CHRNA7 (105871313): neuronal acetylcholine receptor subunit alpha-7 [K04809]
* CACNA1C (105861596): voltage-dependent L-type calcium channel subunit alpha-1C isoform X1 [K04850]
* CACNA1D (105875072): voltage-dependent L-type calcium channel subunit alpha-1D isoform X1 [K04851]
* CACNA1F (105856433): voltage-dependent L-type calcium channel subunit alpha-1F isoform X1 [K04853]
* CACNA1S (105859992): LOW QUALITY PROTEIN: voltage-dependent L-type calcium channel subunit alpha-1S [K04857]
* ITPR1 (105869384): LOW QUALITY PROTEIN: inositol 1,4,5-trisphosphate receptor type 1 [K04958]
* ITPR2 (105857276): inositol 1,4,5-trisphosphate receptor type 2 isoform X1 [K04959]
* ITPR3 (105861402): inositol 1,4,5-trisphosphate receptor type 3 [K04960]
* RYR3 (105859221): ryanodine receptor 3 [K04963]
* GRIN1 (105882219): glutamate receptor ionotropic, NMDA 1 [K05208]
* GRIN2A (105882598): glutamate receptor ionotropic, NMDA 2A isoform X1 [K05209]
* GRIN2B (105876685): glutamate receptor ionotropic, NMDA 2B [K05210]
* GRIN2C (105878912): glutamate receptor ionotropic, NMDA 2C [K05211]
* GRIN2D (105865636): glutamate receptor ionotropic, NMDA 2D isoform X1 [K05212]
* IL6 (105875882): interleukin-6 [K05405]
* CSF1 (105864049): macrophage colony-stimulating factor 1 isoform X1 [K05453]
* ATP2A1 (105868281): sarcoplasmic/endoplasmic reticulum calcium ATPase 1 isoform X1 [K05853; EC 7.2.2.10]
* ATP2A3 (105879218): sarcoplasmic/endoplasmic reticulum calcium ATPase 3 isoform X2 [K05853; EC 7.2.2.10]
* ATP2A2 (105880919): sarcoplasmic/endoplasmic reticulum calcium ATPase 2 [K05853; EC 7.2.2.10]
* PLCB1 (105861219): 1-phosphatidylinositol 4,5-bisphosphate phosphodiesterase beta-1 [K05858; EC 3.1.4.11]
* PLCB2 (105872433): 1-phosphatidylinositol 4,5-bisphosphate phosphodiesterase beta-2 isoform X1 [K05858; EC 3.1.4.11]
* PLCB3 (105878468): 1-phosphatidylinositol 4,5-bisphosphate phosphodiesterase beta-3 [K05858; EC 3.1.4.11]
* PLCB4 (105880040): 1-phosphatidylinositol 4,5-bisphosphate phosphodiesterase beta-4 [K05858; EC 3.1.4.11]
* VDAC1 (105869973): voltage-dependent anion-selective channel protein 1 [K05862]
* SLC25A5 (105857293): LOW QUALITY PROTEIN: ADP/ATP translocase 2 [K05863]
* 105860211: ADP/ATP translocase 2 [K05863]
* SLC25A6 (105870811): ADP/ATP translocase 3 [K05863]
* SLC25A4 (105882495): ADP/ATP translocase 1 [K05863]
* SLC25A31 (105885820): ADP/ATP translocase 4 [K05863]
* PPID (105881757): peptidyl-prolyl cis-trans isomerase D [K05864; EC 5.2.1.8]
* ADAM17 (105882940): disintegrin and metalloproteinase domain-containing protein 17 [K06059; EC 3.4.24.86]
* PSENEN (105876914): presenilin enhancer 2 [K06170]
* NCSTN (105862677): nicastrin [K06171]
* APH1B (105868106): gamma-secretase subunit APH-1 [K06172]
* APH1A (105872980): gamma-secretase subunit APH-1 [K06172]
* PPP3R1 (105863245): calcineurin subunit B type 1 isoform X1 [K06268]
* PPP3R2 (105873751): calcineurin subunit B type 2 [K06268]
* ADRM1 (105875718): proteasomal ubiquitin receptor ADRM1 isoform X1 [K06691]
* PSMD9 (105880905): 26S proteasome non-ATPase regulatory subunit 9 [K06693]
* ADAM10 (105881392): disintegrin and metalloproteinase domain-containing protein 10 [K06704; EC 3.4.24.81]
* IRS2 (105864251): insulin receptor substrate 2 isoform X1 [K07187]
* MTOR (105886039): serine/threonine-protein kinase mTOR isoform X1 [K07203; EC 2.7.11.1]
* IKBKB (105878144): inhibitor of nuclear factor kappa-B kinase subunit beta isoform X1 [K07209; EC 2.7.11.10]
* IKBKG (105867816): NF-kappa-B essential modulator isoform X1 [K07210]
* TUBA4A (105857673): tubulin alpha-4A chain [K07374]
* TUBAL3 (105858209): tubulin alpha chain-like 3 [K07374]
* 105860065: tubulin alpha-8 chain [K07374]
* TUBA8 (105861860): tubulin alpha-8 chain [K07374]
* 105869479: tubulin alpha-1A chain-like isoform X1 [K07374]
* TUBA1A (105869496): tubulin alpha-1A chain [K07374]
* TUBA1C (105869504): tubulin alpha-1C chain [K07374]
* 105877774: tubulin alpha-3 chain [K07374]
* TUBB (105855398): tubulin beta chain [K07375]
* TUBB6 (105860986): tubulin beta-6 chain isoform X1 [K07375]
* TUBB4A (105869676): tubulin beta-4A chain [K07375]
* 105873482: tubulin beta-2A chain isoform X1 [K07375]
* TUBB1 (105874513): tubulin beta-1 chain [K07375]
* 105877917: tubulin beta chain-like [K07375]
* TUBB4B (105882254): tubulin beta-4B chain [K07375]
* BACE2 (105868023): beta-site APP-cleaving enzyme 2 (memapsin 1) [K07747; EC 3.4.23.45]
* KRAS (105857286): GTPase KRas isoform X1 [K07827]
* NRAS (105878710): GTPase NRas [K07828]
* NOX1 (105872951): NADPH oxidase 1 isoform X1 [K08008]
* ULK2 (105856303): serine/threonine-protein kinase ULK2 isoform X1 [K08269; EC 2.7.11.1]
* ATG13 (105885072): autophagy-related protein 13 isoform X1 [K08331]
* PIK3R4 (105872695): phosphoinositide 3-kinase regulatory subunit 4 isoform X1 [K08333; EC 2.7.11.1]
* BECN1 (105859442): beclin-1 isoform X1 [K08334]
* HSD17B10 (105861240): 3-hydroxyacyl-CoA dehydrogenase type-2 [K08683; EC 1.1.1.35, 1.1.1.178]
* CYCS (105875906): cytochrome c [K08738]
* 105876468: cytochrome c [K08738]
* 105883029: cytochrome c [K08738]
* ARAF (105862190): serine/threonine-protein kinase A-Raf isoform X1 [K08845; EC 2.7.11.1]
* ERN1 (105861700): serine/threonine-protein kinase/endoribonuclease IRE1 isoform X1 [K08852; EC 2.7.11.1, 3.1.26.-]
* EIF2AK3 (105876638): eukaryotic translation initiation factor 2-alpha kinase 3 [K08860; EC 2.7.11.1]
* CSNK1A1 (105858435): casein kinase I isoform X1 [K08957; EC 2.7.11.1]
* CSNK1A1L (105862086): casein kinase I [K08957; EC 2.7.11.1]
* CSNK1E (105858613): casein kinase 1, epsilon [K08960; EC 2.7.11.1]
* XBP1 (105870895): LOW QUALITY PROTEIN: X-box-binding protein 1 [K09027]
* ATF6 (105873568): cyclic AMP-dependent transcription factor ATF-6 alpha [K09054]
* PPIF (105870127): peptidyl-prolyl cis-trans isomerase F, mitochondrial [K09565; EC 5.2.1.8]
* KIF5C (105857620): kinesin heavy chain [K10396; EC 5.6.1.3]
* KIF5A (105877979): kinesin heavy chain isoform X1 [K10396; EC 5.6.1.3]
* KIF5B (105881706): kinesin-1 heavy chain [K10396; EC 5.6.1.3]
* 105861075: kinesin light chain 1 [K10407]
* KLC2 (105867447): kinesin light chain 2 [K10407]
* KLC3 (105869527): kinesin light chain 3 isoform X1 [K10407]
* KLC4 (105875830): kinesin light chain 4 isoform X1 [K10407]
* SEM1 (105867274): 26S proteasome complex subunit DSS1 [K10881]
* NDUFB11 (105862994): NADH dehydrogenase [ubiquinone] 1 beta subcomplex subunit 11, mitochondrial [K11351]
* NDUFA12 (105877076): NADH dehydrogenase [ubiquinone] 1 alpha subcomplex subunit 12 [K11352]
* NDUFA13 (105858346): NADH dehydrogenase [ubiquinone] 1 alpha subcomplex subunit 13 [K11353]
* CDK5R1 (105855005): cyclin-dependent kinase 5 activator 1 [K11716]
* PTGS2 (105855505): prostaglandin G/H synthase 2 isoform X1 [K11987; EC 1.14.99.1]
* NOS1 (105866961): nitric oxide synthase, brain isoform X1 [K13240; EC 1.14.13.39]
* NOS2 (105857991): nitric oxide synthase, inducible isoform X1 [K13241; EC 1.14.13.39]
* 105864635: solute carrier family 39 (zinc transporter), member 1/2/3 [K14709]
* SLC39A2 (105864768): solute carrier family 39 (zinc transporter), member 1/2/3 [K14709]
* SLC39A3 (105873979): solute carrier family 39 (zinc transporter), member 1/2/3 [K14709]
* SLC39A1 (105885919): solute carrier family 39 (zinc transporter), member 1/2/3 [K14709]
* SLC39A4 (105868914): solute carrier family 39 (zinc transporter), member 4 [K14710]
* SLC39A5 (105865121): solute carrier family 39 (zinc transporter), member 5 [K14711]
* SLC39A6 (105858767): solute carrier family 39 (zinc transporter), member 6 [K14712]
* SLC39A7 (105886001): solute carrier family 39 (zinc transporter), member 7 [K14713]
* SLC39A8 (105874823): solute carrier family 39 (zinc transporter), member 8 [K14714]
* SLC39A9 (105880266): solute carrier family 39 (zinc transporter), member 9 [K14715]
* SLC39A10 (105877923): solute carrier family 39 (zinc transporter), member 10 [K14716]
* SLC39A11 (105866673): solute carrier family 39 (zinc transporter), member 11 [K14717]
* SLC39A13 (105884895): solute carrier family 39 (zinc transporter), member 13 [K14719]
* SLC39A14 (105857144): solute carrier family 39 (zinc transporter), member 14 [K14720]
* VDAC2 (105866328): voltage-dependent anion-selective channel protein 2 isoform X1 [K15040]
* VDAC3 (105878143): voltage-dependent anion-selective channel protein 3 isoform X1 [K15041]
* IRS1 (105862871): insulin receptor substrate 1 [K16172]
* EIF2AK2 (105884498): interferon-induced, double-stranded RNA-activated protein kinase isoform X1 [K16195; EC 2.7.11.1]
* 105868385: insulin receptor substrate 3 [K17445]
* IRS4 (105863379): insulin receptor substrate 4 [K17446]
* RB1CC1 (105885261): RB1-inducible coiled-coil protein 1 isoform X1 [K17589]
* ATG14 (105867661): beclin 1-associated autophagy-related key regulator isoform X1 [K17889]
* ATG2A (105878494): autophagy-related protein 2 homolog A isoform X1 [K17906]
* ATG2B (105885803): autophagy-related protein 2 homolog B isoform X1 [K17906]
* WIPI1 (105861685): WD repeat domain phosphoinositide-interacting protein 1 [K17908]
* WIPI2 (105868428): WD repeat domain phosphoinositide-interacting protein 2 isoform X1 [K17908]
* AMBRA1 (105885026): activating molecule in BECN1-regulated autophagy protein 1 isoform X1 [K17985]
* AGER (105858148): advanced glycosylation end product-specific receptor isoform X1 [K19722]
* ATG101 (105870326): autophagy-related protein 101 [K19730]
* RTN4 (105878424): reticulon-4 isoform X1 [K20720]
* RTN3 (105878450): reticulon-3 isoform X1 [K20723]
* MCU (105870162): calcium uniporter protein, mitochondrial [K20858]
* NRBF2 (105870250): nuclear receptor-binding factor 2 isoform X1 [K21246]
* ULK1 (105879455): serine/threonine-protein kinase ULK1 [K21357; EC 2.7.11.1]
* 105870047: natural resistance-associated macrophage protein 2 [K21398]
* CYBB (105855598): cytochrome b-245 heavy chain [K21421; EC 1.-.-.-]
* NOX4 (105865101): NADPH oxidase 4 [K21423; EC 1.6.3.-]
